Organism: Manihot esculenta
Source: MapMan bin assignment (MapMan store resource 540)

Permease component TGD1 (1):
- LOC110603761 (protein TRIGALACTOSYLDIACYLGLYCEROL 1, chloroplastic)

Substrate binding component TGD2 (1):
LOC110613584

ATPase component TGD3 (2):
LOC110623036 LOC110620239

MapMan bin: Lipid metabolism > lipid trafficking > endoplasmic reticulum-plastid lipid transfer > TGD lipid importer complex
Identifier: 5.7.3.2
Parent bin: Lipid metabolism > lipid trafficking > endoplasmic reticulum-plastid lipid transfer
Child terms with annotated genes: Lipid metabolism > lipid trafficking > endoplasmic reticulum-plastid lipid transfer > TGD lipid importer complex > permease component TGD1 (1); Lipid metabolism > lipid trafficking > endoplasmic reticulum-plastid lipid transfer > TGD lipid importer complex > substrate binding component TGD2 (1); Lipid metabolism > lipid trafficking > endoplasmic reticulum-plastid lipid transfer > TGD lipid importer complex > ATPase component TGD3 (2)
